CDP-diacylglycerol biosynthesis in Colwellia chukchiensis

Class: Phospholipid metabolism. Proteins placed by automatic annotation (unreviewed entries).

Sub-pathway: CDP-diacylglycerol from sn-glycerol 3-phosphate
Step 1 of 3: glycerol-3-phosphate 1-O-acyltransferase (EC 2.3.1.15). Genes: plsB (SAMN05216262_11264, A0A1H7QQV0)
  sn-glycerol 3-phosphate + an acyl-CoA = a 1-acyl-sn-glycero-3-phosphate + CoA [RHEA:15325]
Step 2 of 3: 1-acylglycerol-3-phosphate O-acyltransferase (EC 2.3.1.51). Genes: SAMN05216262_101657 (A0A1H7HZT7)
  a 1-acyl-sn-glycero-3-phosphate + an acyl-CoA = a 1,2-diacyl-sn-glycero-3-phosphate + CoA [RHEA:19709]
Step 3 of 3: phosphatidate cytidylyltransferase (EC 2.7.7.41). Genes: SAMN05216262_10346 (A0A1H7K757)
  a 1,2-diacyl-sn-glycero-3-phosphate + CTP + H(+) = a CDP-1,2-diacyl-sn-glycerol + diphosphate [RHEA:16229]
